A KEGG organism pathway
Organism: Sphingomonas sp. KC8 (Prokaryotes > Bacteria > Alphaproteobacteria > Sphingomonas)
Projected from a reference pathway through KEGG orthologs, so not all of it need apply to this organism.

Reaction sequence 1 (genes listed for only part of it):
(1) Tetrahydrofolate <=> 5,10-Methylenetetrahydrofolate. 5,10-Methylenetetrahydrofolate + Glycine + H2O <=> Tetrahydrofolate + L-Serine (R00945, EC 2.1.2.1). Catalysed by glycine hydroxymethyltransferase: KC8_17265.
(2) 5,10-Methylenetetrahydrofolate <=> 5,10-Methenyltetrahydrofolate. 5,10-Methylenetetrahydrofolate + NADP+ <=> 5,10-Methenyltetrahydrofolate + NADPH (R01220, EC 1.5.1.5). Catalysed by methylenetetrahydrofolate dehydrogenase (NADP+) / methenyltetrahydrofolate cyclohydrolase: KC8_15385.
(3) 5,10-Methenyltetrahydrofolate <=> 10-Formyltetrahydrofolate. 5,10-Methenyltetrahydrofolate + H2O <=> 10-Formyltetrahydrofolate + H+ (R01655, EC 3.5.4.9). Catalysed by methylenetetrahydrofolate dehydrogenase (NADP+) / methenyltetrahydrofolate cyclohydrolase: KC8_15385.
(4) 10-Formyltetrahydrofolate <=> Tetrahydrofolate. Reaction R00943. No gene is listed for this step.

Reaction sequence 2 (genes listed for only part of it):
(1) L-Methionine => S-Adenosyl-L-methionine. Orthophosphate + Diphosphate + S-Adenosyl-L-methionine <=> ATP + L-Methionine + H2O (R00177, EC 2.5.1.6). Catalysed by S-adenosylmethionine synthetase: KC8_18435.
(2) S-Adenosyl-L-methionine => S-Adenosyl-L-homocysteine. Reaction R04858. No gene is listed for this step.
(3) S-Adenosyl-L-homocysteine => L-Homocysteine. S-Adenosyl-L-homocysteine + H2O <=> Adenosine + L-Homocysteine (R00192, EC 3.13.2.1). Catalysed by adenosylhomocysteinase: KC8_05470.
(4) L-Serine + L-Homocysteine => L-Cystathionine. Reaction R01290. No gene is listed for this step.

Further reactions:
- 5-Methyltetrahydrofolate <=> Tetrahydrofolate. 5-Methyltetrahydrofolate + L-Homocysteine <=> Tetrahydrofolate + L-Methionine (R00946, EC 2.1.1.13). Catalysed by 5-methyltetrahydrofolate--homocysteine methyltransferase: KC8_18545, KC8_18550.
- Tetrahydrofolate <=> 5,10-Methylenetetrahydrofolate. [Protein]-S8-aminomethyldihydrolipoyllysine + Tetrahydrofolate <=> Dihydrolipoylprotein + 5,10-Methylenetetrahydrofolate + Ammonia (R04125, EC 2.1.2.10). Catalysed by glycine cleavage system T protein (aminomethyltransferase): KC8_02815.
- 5,10-Methylenetetrahydrofolate <=> Dihydrofolate. dUMP + 5,10-Methylenetetrahydrofolate <=> Dihydrofolate + dTMP (R02101, EC 2.1.1.45). Catalysed by thymidylate synthase: KC8_11955.
- Dihydrofolate <=> Tetrahydrofolate. Tetrahydrofolate + NAD+ <=> Dihydrofolate + NADH + H+ (R00936, EC 1.5.1.3). Catalysed by dihydrofolate reductase: KC8_11960.
- Dihydrofolate <=> Tetrahydrofolate. Tetrahydrofolate + NADP+ <=> Dihydrofolate + NADPH + H+ (R00939, EC 1.5.1.3). Catalysed by dihydrofolate reductase: KC8_11960.
- 5,10-Methylenetetrahydrofolate => 5-Methyltetrahydrofolate. 5-Methyltetrahydrofolate + NAD+ <=> 5,10-Methylenetetrahydrofolate + NADH + H+ (R07168, EC 1.5.1.54). Catalysed by methylenetetrahydrofolate reductase (NADH): KC8_18540.
- 5,10-Methenyltetrahydrofolate => Folinic acid. Folinic acid <=> 5,10-Methenyltetrahydrofolate + H2O (R02300, EC 2.1.2.10). Catalysed by glycine cleavage system T protein (aminomethyltransferase): KC8_02815.
- 5,10-Methenyltetrahydrofolate => Tetrahydrofolate. 5'-Phosphoribosylglycinamide + 5,10-Methenyltetrahydrofolate + H2O <=> 5'-Phosphoribosyl-N-formylglycinamide + Tetrahydrofolate (R04326, EC 2.1.2.2). Catalysed by phosphoribosylglycinamide formyltransferase 1: KC8_00385.
- 10-Formyltetrahydrofolate => Tetrahydrofolate. 10-Formyltetrahydrofolate + H2O <=> Formate + Tetrahydrofolate (R00944, EC 3.5.1.10). Catalysed by formyltetrahydrofolate deformylase: KC8_16415.
- 10-Formyltetrahydrofolate <=> Tetrahydrofolate. 10-Formyltetrahydrofolate + 5'-Phosphoribosylglycinamide <=> Tetrahydrofolate + 5'-Phosphoribosyl-N-formylglycinamide (R04325, EC 2.1.2.2). Catalysed by phosphoribosylglycinamide formyltransferase 1: KC8_00385.
- 10-Formyltetrahydrofolate <=> Tetrahydrofolate. 10-Formyltetrahydrofolate + 1-(5'-Phosphoribosyl)-5-amino-4-imidazolecarboxamide <=> Tetrahydrofolate + 1-(5'-Phosphoribosyl)-5-formamido-4-imidazolecarboxamide (R04560, EC 2.1.2.3). Catalysed by phosphoribosylaminoimidazolecarboxamide formyltransferase / IMP cyclohydrolase: KC8_11100.
- Folate => Tetrahydrofolate. Tetrahydrofolate + 2 NAD+ <=> Folate + 2 NADH + 2 H+ (R00937, EC 1.5.1.3). Catalysed by dihydrofolate reductase: KC8_11960.
- Folate => Tetrahydrofolate. Tetrahydrofolate + 2 NADP+ <=> Folate + 2 NADPH + 2 H+ (R00940, EC 1.5.1.3). Catalysed by dihydrofolate reductase: KC8_11960.
- Folate <=> Dihydrofolate. Dihydrofolate + NAD+ <=> Folate + NADH + H+ (R02235, EC 1.5.1.3). Catalysed by dihydrofolate reductase: KC8_11960.
- Folate <=> Dihydrofolate. Dihydrofolate + NADP+ <=> Folate + NADPH + H+ (R02236, EC 1.5.1.3). Catalysed by dihydrofolate reductase: KC8_11960.

Other genes on the map:
- KC8_02800: glycine dehydrogenase subunit 1 [K00282; EC 1.4.4.2]
- KC8_02795: glycine dehydrogenase subunit 2 [K00283; EC 1.4.4.2]
- KC8_15430: dihydrolipoamide dehydrogenase [K00382; EC 1.8.1.4]
- KC8_18010: dihydrolipoamide dehydrogenase [K00382; EC 1.8.1.4]
- KC8_02810: glycine cleavage system protein H [K02437]

Compounds on the reference map, across all species:
ATP; S-Adenosyl-L-methionine; S-Adenosyl-L-homocysteine; Glycine; L-Serine; L-Methionine; L-Cysteine; Tetrahydrofolate; Choline; 5,10-Methylenetetrahydrofolate; L-Homocysteine; Adenosine; Sarcosine; 10-Formyltetrahydrofolate; dTMP; dUMP; Dihydrofolate; 5-Methyltetrahydrofolate; 5,10-Methenyltetrahydrofolate; Folate; Betaine aldehyde; 5-Formiminotetrahydrofolate; Betaine; N,N-Dimethylglycine; L-Cystathionine; Folinic acid

This pathway is One carbon pool by folate - Sphingomonas sp. KC8.
KEGG pathway spkc00670
Class: Metabolism > Metabolism of cofactors and vitamins

Modules complete in this genome:
- Glycine cleavage system (M00621)

Related pathways:
- Glycine, serine and threonine metabolism; Cysteine and methionine metabolism; Folate biosynthesis
